Polyketide sugar unit biosynthesis - Kluyvera cryocrescens
KEGG pathway kcy00523
Organism: Kluyvera cryocrescens (Prokaryotes > Bacteria > Enterobacteria > Kluyvera)
Genes are placed on KEGG's reference pathway by orthology. The organism may not use every step.
Class: Metabolism > Metabolism of terpenoids and polyketides

dTDP-L-Rha biosynthesis, Glc-1P => dTDP-L-Rha (module M00793, partly present)
1) D-Glucose 1-phosphate => dTDP-glucose. dTTP + D-Glucose 1-phosphate <=> Diphosphate + dTDP-glucose (R02328, EC 2.7.7.24). Catalysed by glucose-1-phosphate thymidylyltransferase: rfbA (RIN60_21835).
2) dTDP-glucose => dTDP-4-oxo-6-deoxy-D-glucose. dTDP-glucose <=> dTDP-4-oxo-6-deoxy-D-glucose + H2O (R06513, EC 4.2.1.46). Catalysed by dTDP-glucose 4,6-dehydratase: rffG (RIN60_21840).
3) dTDP-4-oxo-6-deoxy-D-glucose => dTDP-4-dehydro-beta-L-rhamnose. Reaction R06514. No gene is listed for this step.
4) dTDP-4-dehydro-beta-L-rhamnose => dTDP-L-rhamnose. Reaction R02777. No gene is listed for this step.
